Organism: endosymbiont of Ridgeia piscesae. Proteins placed by automatic annotation (unreviewed entries).

Member: preQ1 synthase (EC 1.7.1.13). Genes: queF (Ga0074115_13124, A0A0T5Z5X9)
  7-aminomethyl-7-carbaguanine + 2 NADP(+) = 7-cyano-7-carbaguanine + 2 NADPH + 3 H(+) [RHEA:13409]
Member: tRNA-guanosine(34) preQ1 transglycosylase (EC 2.4.2.29). Genes: tgt (Ga0074115_1293, A0A0T5Z0H8)
  7-aminomethyl-7-carbaguanine + guanosine(34) in tRNA = 7-aminomethyl-7-carbaguanosine(34) in tRNA + guanine [RHEA:24104]
Member: S-adenosylmethionine:tRNA ribosyltransferase-isomerase (EC 2.4.99.17). Genes: queA (Ga0074115_1292, A0A0T5YZN5)
  7-aminomethyl-7-carbaguanosine(34) in tRNA + S-adenosyl-L-methionine = epoxyqueuosine(34) in tRNA + adenine + L-methionine + 2 H(+) [RHEA:32155]
Member: epoxyqueuosine reductase (EC 1.17.99.6). Genes: queG (Ga0074115_10926, A0A0T5YW02)
  epoxyqueuosine(34) in tRNA + AH2 = queuosine(34) in tRNA + A + H2O [RHEA:32159]

Pathway: tRNA-queuosine biosynthesis (trna modification) in endosymbiont of Ridgeia piscesae.
